Organism: Chryseobacterium mucoviscidosis. Proteins placed by automatic annotation (unreviewed entries).

Sub-pathway: 5-aminolevulinate from L-glutamyl-tRNA(Glu)
Step 1 of 2: glutamyl-tRNA reductase (EC 1.2.1.70). Genes: hemA (B0E34_08095, A0A202C339)
  (S)-4-amino-5-oxopentanoate + tRNA(Glu) + NADP(+) = L-glutamyl-tRNA(Glu) + NADPH + H(+) [RHEA:12344]
Step 2 of 2: glutamate-1-semialdehyde 2,1-aminomutase (EC 5.4.3.8). Genes: hemL (B0E34_09855, A0A202C156)
  (S)-4-amino-5-oxopentanoate = 5-aminolevulinate [RHEA:14265]

Sub-pathway: coproporphyrinogen-III from 5-aminolevulinate
Step 1 of 4: porphobilinogen synthase (EC 4.2.1.24). Genes: B0E34_10590 (A0A202C1L1)
  2 5-aminolevulinate = porphobilinogen + 2 H2O + H(+) [RHEA:24064]
Step 4 of 4: uroporphyrinogen decarboxylase (EC 4.1.1.37). Genes: hemE (B0E34_08070, A0A202C2U8)
  uroporphyrinogen III + 4 H(+) = coproporphyrinogen III + 4 CO2 [RHEA:19865]

Sub-pathway: protoporphyrinogen-IX from coproporphyrinogen-III (AdoMet route)
Step 1 of 1: coproporphyrinogen dehydrogenase (EC 1.3.98.3). Genes: B0E34_02220 (A0A202CDF4)
  coproporphyrinogen III + 2 S-adenosyl-L-methionine = protoporphyrinogen IX + 2 5'-deoxyadenosine + 2 L-methionine + 2 CO2 [RHEA:15425]

Sub-pathway: protoporphyrin-IX from protoporphyrinogen-IX
Step 1 of 1. Genes: B0E34_15990 (A0A202BW50)
  protoporphyrinogen IX + 3 A = protoporphyrin IX + 3 AH2 [RHEA:62000]

Pathway: protoporphyrin-IX biosynthesis (porphyrin-containing compound metabolism) in Chryseobacterium mucoviscidosis.
